Ribosome biogenesis in eukaryotes - Sutterella faecalis
KEGG pathway sutk03008
Organism: Sutterella faecalis (Prokaryotes > Bacteria > Betaproteobacteria > Sutterella)
The steps and any description are KEGG's general ones. This genome's genes are matched to them by orthology.
Class: Genetic Information Processing > Translation

Ribosomes are the cellular factories responsible for making proteins. In eukaryotes, ribosome biogenesis involves the production and correct assembly of four rRNAs and about 80 ribosomal proteins. It requires hundreds of factors not present in the mature particle. In the absence of these proteins, ribosome biogenesis is stalled and cell growth is terminated even under optimal growth conditions. The primary pre-rRNA transcript is assembled into the 90S pre-ribosome, which contains both 40S and 60S assembly factors. Within this complex, the pre-rRNA is cleaved. pre-60S ribosomes are subjected to several sequential processing steps in the nucleoplasm involving numerous assembly intermediates before it is exported to the cytoplasm and matured into the 60S ribosomal subunit. The pre-40S ribosome is matured to the small ribosomal subunit in the cytoplasm by cleavage.

## Genes
* FG381_05320: ribonuclease III [K03685; EC 3.1.26.3]
* FG381_05455: oligoribonuclease [K13288; EC 3.1.-.-]
